Ether lipid metabolism in Mus musculus
Subsystem of 10090 (GEMsforTrophicLevels), a genome-scale metabolic model of Mus musculus. It holds 16 reactions and 48 genes.

reaction | equation | compartment | EC | gene rule | PMID
HMR_0703 | 2 H+ + 2 NADPH + palmitoyl-CoA -> CoA + hexadecanol + 2 NADP+ | peroxisome | 1.2.1.2 | Far2 or Far1 | 15220348
HMR_0706 | 1-palmitoyl-dihydroxyacetone-phosphate + hexadecanol -> GO3P + H+ + palmitate | peroxisome | 2.3.1.42 | Gnpat | 10215861, 10692424, 10415121
HMR_0705 | DHAP + palmitoyl-CoA -> 1-palmitoyl-dihydroxyacetone-phosphate + CoA | peroxisome | 2.3.1.42 | Gnpat | 10215861, 9536089, 11237722, 8186247
HMR_0708 | GO3P + H+ + NADPH -> 1-hexadecylglycerol-3-phosphate + NADP+ | cytosol | 2.3.1.42 | Gnpat | 2335525
HMR_7598 | 2-acyl-1-alkyl-sn-glycero-3-phosphate + H2O -> 1-alkyl-2-acylglycerol + Pi | cytosol | 3.1.3.4 | Lpin1 or Plpp1 or Lpin2 or Lpin3 or Plpp3 or Plpp5 or Plppr3 or Plppr2 or Plppr4 or Plpp2 or Plpp4 | -
HMR_7600 | 1-alkyl-2-acylglycerol + CDP-choline -> 1-radyl-2-acyl-sn-glycero-3-phosphocholine + CMP + H+ | cytosol | 2.7.8.2 | Cept1 or Chpt1 | -
HMR_7615 | 1-radyl-2-acyl-sn-glycero-3-phosphocholine + H2O -> 1-organyl-2-lyso-sn-glycero-3-phosphocholine + H+ + fatty acid pool | cytosol | 3.1.1.4 | Pla2g12b or Pla2g10 or Pla2g12a or Pla2g2f or Pla2g2c or Pla2g2e or Plb1 or Pla2g1b or Pla2g4c or Gm28042 or Pla2g3 or Pla2g5 or Pla2g2d or Pla2g6 or Pla2g4f or Pla2g4e or Pla2g4a or Pla2g2a or Plaat3 or Pla2g4d or Pla2g4b | -
HMR_7614 | 1-organyl-2-lyso-sn-glycero-3-phosphocholine + acyl-CoA pool -> 1-radyl-2-acyl-sn-glycero-3-phosphocholine + CoA | cytosol | 2.3.1.23 | Lpcat3 or Lpcat1 or Lpcat4 or Lpcat2 | -
HMR_7604 | 1-alkenyl-2-acylglycerol + CDP-ethanolamine <-> CMP + H+ + O-1-alk-1-enyl-2-acyl-sn-glycero-3-phosphoethanolamine | cytosol | 2.7.8.1 | Cept1 or Selenoi | -
HMR_7603 | H2O + O-1-alk-1-enyl-2-acyl-sn-glycero-3-phosphoethanolamine -> 1-(1-alkenyl)-sn-glycero-3-phosphoethanolamine + H+ + fatty acid pool | cytosol | 3.1.1.4 | Pla2g12b or Pla2g10 or Pla2g12a or Pla2g2f or Pla2g2c or Pla2g2e or Plb1 or Pla2g1b or Pla2g4c or Gm28042 or Pla2g3 or Pla2g5 or Pla2g2d or Pla2g6 or Pla2g4f or Pla2g4e or Pla2g4a or Pla2g2a or Plaat3 or Pla2g4d or Pla2g4b | -
HMR_7602 | 1-(1-alkenyl)-sn-glycero-3-phosphoethanolamine + acyl-CoA pool -> CoA + O-1-alk-1-enyl-2-acyl-sn-glycero-3-phosphoethanolamine | cytosol | 2.3.1.23 | Lpcat3 or Lpcat1 or Lpcat4 or Lpcat2 | -
HMR_7605 | H2O + O-1-alk-1-enyl-2-acyl-sn-glycero-3-phosphoethanolamine -> 2-acyl-1-(1-alkenyl)-sn-glycero-3-phosphate + ethanolamine + H+ | cytosol | 3.1.4.4 | Pld3 or Pld2 or Pld1 or Pld4 | -
HMR_7606 | 1-(1-alkenyl)-sn-glycero-3-phosphoethanolamine + H2O -> 1-(1-alkenyl)-sn-glycerol + ethanolamine-phosphate + H+ | cytosol | 3.1.4.38 | Enpp6 | -
HMR_7607 | 1-(1-alkenyl)-sn-glycero-3-phosphoethanolamine + H+ + H2O -> 1-(1-alkenyl)-sn-glycero-3-phosphate + ethanolamine | cytosol | 3.1.4.39 | Enpp2 | -
HMR_7610 | 1-alkyl-2-acetyl-sn-glycerol + CDP-choline <-> 2-acetyl-1-alkyl-sn-glycero-3-phosphocholine + CMP + H+ | cytosol | 2.7.8.2 | Cept1 or Chpt1 | -
HMR_10061: fatty acyl-CoA reduction | 2 H+ + 2 NADPH + acyl-CoA pool -> CoA + 2 NADP+ + Hydroxy Alkyl Chain | peroxisome | - | Far2 or Far1 | -